Gudongella_oleilytica_strain_W6 (FreilichLab/Supplementary_methanogenesis): Glyoxylate and dicarboxylate metabolism
Organism: Gudongella oleilytica
6 reactions and 6 genes.
The model file names no subsystems; reactions are grouped by the subsystem or pathway that their identifiers have in BiGG, VMH, KEGG or MetaCyc, so a group may be only a fragment of its pathway.

reaction | equation | compartment | EC | gene rule | PMID
rxn01014_c0: hydroxypyruvate carboxy lyase glycolaldehyde forming | Glycolaldehyde + CO2 => Hydroxypyruvate + H+ | cytosol_0 | 4.1.1.40 | - | -
rxn02168_c0: (3R)-3-Hydroxybutanoyl-CoA hydro-lyase | (R)-3-Hydroxybutanoyl-CoA <=> Crotonyl-CoA + H2O | cytosol_0 | 4.2.1.55 | fig_6666666_941699_peg_1883 | -
rxn00908_c0: glycine synthase | NAD + Tetrahydrofolate + Glycine <=> NADH + 5-10-Methylenetetrahydrofolate + NH3 + CO2 | cytosol_0 | 1.4.4.2, 1.8.1.4, 2.1.2.10 | fig_6666666_941699_peg_524 | -
rxn00245_c0: R tartrate hydro lyase oxaloacetate forming | Tartrate => H2O + Oxaloacetate | cytosol_0 | 4.2.1.32 | fig_6666666_941699_peg_1439 or fig_6666666_941699_peg_1438 | -
rxn03440_c0: rxn03440 | L-erythro-3-Methylmalyl-CoA <=> Mesaconyl-CoA + H2O | cytosol_0 | 4.2.1.148 | fig_6666666_941699_peg_753 | -
rxn01135_c0: Oxalate:CoA ligase (AMP-forming) | ATP + CoA + Oxalate + H+ <=> Oxalyl-CoA + PPi + AMP | cytosol_0 | 6.2.1.8 | fig_6666666_941699_peg_2161 | -